Chorismate biosynthesis in Micromonospora sagamiensis

Class: Metabolic intermediate biosynthesis. Proteins placed by automatic annotation (unreviewed entries).

Sub-pathway: chorismate from D-erythrose 4-phosphate and phosphoenolpyruvate
Step 1 of 7: 3-deoxy-7-phosphoheptulonate synthase (EC 2.5.1.54). Genes: JD81_01053 (A0A562WBB0), JD81_01166 (A0A562WC32), JD81_01609 (A0A562WD23)
  D-erythrose 4-phosphate + phosphoenolpyruvate + H2O = 7-phospho-2-dehydro-3-deoxy-D-arabino-heptonate + phosphate [RHEA:14717]
Step 2 of 7: 3-dehydroquinate synthase (EC 4.2.3.4). Genes: aroB (JD81_03565, A0A562WI94)
  7-phospho-2-dehydro-3-deoxy-D-arabino-heptonate = 3-dehydroquinate + phosphate [RHEA:21968]
Step 3 of 7: 3-dehydroquinate dehydratase (EC 4.2.1.10). Genes: aroQ (JD81_03259, A0A562WHV7), aroQ (JD81_03564, A0A562WIQ6)
  3-dehydroquinate = 3-dehydroshikimate + H2O [RHEA:21096]
Step 5 of 7: shikimate kinase (EC 2.7.1.71). Genes: aroK (JD81_03568, A0A562WIP1)
  shikimate + ATP = 3-phosphoshikimate + ADP + H(+) [RHEA:13121]
Step 6 of 7: 3-phosphoshikimate 1-carboxyvinyltransferase (EC 2.5.1.19). Genes: aroA (JD81_00823, A0A562WCH9)
  3-phosphoshikimate + phosphoenolpyruvate = 5-O-(1-carboxyvinyl)-3-phosphoshikimate + phosphate [RHEA:21256]
Step 7 of 7: chorismate synthase (EC 4.2.3.5). Genes: aroC (JD81_03569, A0A562WID0)
  5-O-(1-carboxyvinyl)-3-phosphoshikimate = chorismate + phosphate [RHEA:21020]
